Organism: Lactobacillus acidophilus NCFM. Proteins placed by automatic annotation (unreviewed entries).

Member: UDP-N-acetylmuramoyl-tripeptide--D-alanyl-D-alanine ligase (EC 6.3.2.10). Genes: murF (LBA0266, Q5FMB5)
  D-alanyl-D-alanine + UDP-N-acetyl-alpha-D-muramoyl-L-alanyl-gamma-D-glutamyl-meso-2,6-diaminopimelate + ATP = UDP-N-acetyl-alpha-D-muramoyl-L-alanyl-gamma-D-glutamyl-meso-2,6-diaminopimeloyl-D-alanyl-D-alanine + ADP + phosphate + H(+) [RHEA:28374]
  UDP-N-acetyl-alpha-D-muramoyl-L-alanyl-gamma-D-glutamyl-L-lysine + D-alanyl-D-alanine + ATP = UDP-N-acetyl-alpha-D-muramoyl-L-alanyl-gamma-D-glutamyl-L-lysyl-D-alanyl-D-alanine + ADP + phosphate + H(+) [RHEA:16085]
Member: lipid II isoglutaminyl synthase (glutamine-hydrolyzing) (EC 6.3.5.13); glutaminase (EC 3.5.1.2). Genes: cobQ (LBA1882, Q5FHZ2)
  beta-D-GlcNAc-(1->4)-Mur2Ac(oyl-L-Ala-gamma-D-Glu-L-Lys-D-Ala-D-Ala)-di-trans,octa-cis-undecaprenyl diphosphate + L-glutamine + ATP + H2O = beta-D-GlcNAc-(1->4)-Mur2Ac(oyl-L-Ala-D-isoglutaminyl-L-Lys-D-Ala-D-Ala)-di-trans,octa-cis-undecaprenyl diphosphate + L-glutamate + ADP + phosphate + H(+) [RHEA:57928]
  L-glutamine + H2O = L-glutamate + NH4(+) [RHEA:15889]
Member: lipid II isoglutaminyl synthase (glutamine-hydrolyzing) (EC 6.3.5.13). Genes: murT (LBA0765, Q5FKZ2)
  beta-D-GlcNAc-(1->4)-Mur2Ac(oyl-L-Ala-gamma-D-Glu-L-Lys-D-Ala-D-Ala)-di-trans,octa-cis-undecaprenyl diphosphate + L-glutamine + ATP + H2O = beta-D-GlcNAc-(1->4)-Mur2Ac(oyl-L-Ala-D-isoglutaminyl-L-Lys-D-Ala-D-Ala)-di-trans,octa-cis-undecaprenyl diphosphate + L-glutamate + ADP + phosphate + H(+) [RHEA:57928]
  beta-D-GlcNAc-(1->4)-Mur2Ac(oyl-L-Ala-gamma-D-Glu-L-Lys-D-Ala-D-Ala)-di-trans,octa-cis-undecaprenyl diphosphate + ATP = beta-D-GlcNAc-(1->4)-Mur2Ac(oyl-L-Ala-gamma-D-O-P-Glu-L-Lys-D-Ala-D-Ala)-di-trans,octa-cis-undecaprenyl diphosphate + ADP [RHEA:59488]
  beta-D-GlcNAc-(1->4)-Mur2Ac(oyl-L-Ala-gamma-D-O-P-Glu-L-Lys-D-Ala-D-Ala)-di-trans,octa-cis-undecaprenyl diphosphate + NH4(+) = beta-D-GlcNAc-(1->4)-Mur2Ac(oyl-L-Ala-D-isoglutaminyl-L-Lys-D-Ala-D-Ala)-di-trans,octa-cis-undecaprenyl diphosphate + phosphate + H(+) [RHEA:57932]
Other members. Genes: LBA1846 (Q5FI26), vanY (LBA1603, Q5FIQ6), LBA1601 (Q5FIQ8), LBA1079 (Q5FK50), LBA1010 (Q5FKB5)

Pathway: peptidoglycan biosynthesis (cell wall biogenesis) in Lactobacillus acidophilus NCFM.
